Organism: Cardamine hirsuta
Source: MapMan bin assignment (PLAZA 5.0)

Genes assigned to this bin (1):
- CARHR239110

MapMan bin: Cell cycle organisation > organellar DNA replication > type-Ia DNA topoisomerase
Identifier: 13.5.4
Parent bin: Cell cycle organisation > organellar DNA replication
